Organism: Rattus norvegicus (translated from human by orthology)
Evidence: text mining, prediction, high-throughput screens or automatic expansion of pathway diagrams; not curated as such by hand

Text-mined or predicted regulation:
- Transcription factors without a cited paper, each regulates transcription of [this gene product]: A0A8I5ZMQ8, E2f4, Egr1, Esr1, Ets1, Foxp1, Gata2, Gata3, Hnf4a, Tfap2c [PAZAR, DoRothEA confidence D]; Atf4 [ARACNe-GTEx, ReMap, DoRothEA confidence C]; Hinfp [ReMap, DoRothEA confidence D]; Nr2c2 [HOCOMOCO, ReMap, DoRothEA confidence C]

Target: Mrpl33
Identifier: A0A0G2K791